Organism: Prasinoderma coloniale
Source: MapMan bin assignment (PLAZA 5.0)

Genes assigned to this bin (1):
- PRCOL_00002324

MapMan bin: Cytoskeleton organisation > microfilament network > actin organisation > regulator protein (CAP1)
Identifier: 20.2.3.2
Parent bin: Cytoskeleton organisation > microfilament network > actin organisation
